Pathway: Fatty acid biosynthesis - Simiduia agarivorans
KEGG pathway saga00061
Organism: Simiduia agarivorans (Prokaryotes > Bacteria > other Gammaproteobacteria > Simiduia)
The steps and any description are KEGG's general ones. This genome's genes are matched to them by orthology.
Class: Metabolism > Lipid metabolism

Fatty acid biosynthesis, elongation (module M00083, complete in this genome)
1. Acetyl-[acyl-carrier protein] + Malonyl-[acyl-carrier protein] => Acetoacetyl-[acp]. Acetyl-[acyl-carrier protein] + Malonyl-[acyl-carrier protein] <=> Acetoacetyl-[acp] + CO2 + Acyl-carrier protein (R04355, EC 2.3.1.179, 2.3.1.41). Catalysed by 3-oxoacyl-[acyl-carrier-protein] synthase I: M5M_06925, M5M_08750; 3-oxoacyl-[acyl-carrier-protein] synthase II: M5M_03645, M5M_06910.
2. Acetoacetyl-[acp] <=> (3R)-3-Hydroxybutanoyl-[acyl-carrier protein]. (3R)-3-Hydroxybutanoyl-[acyl-carrier protein] + NADP+ <=> Acetoacetyl-[acp] + NADPH + H+ (R04533, EC 1.1.1.100). Catalysed by 3-oxoacyl-[acyl-carrier protein] reductase: M5M_03655, M5M_06915, M5M_10435, M5M_16945.
3. (3R)-3-Hydroxybutanoyl-[acyl-carrier protein] <=> But-2-enoyl-[acyl-carrier protein]. (3R)-3-Hydroxybutanoyl-[acyl-carrier protein] <=> But-2-enoyl-[acyl-carrier protein] + H2O (R04428, EC 4.2.1.59). Catalysed by 3-hydroxyacyl-[acyl-carrier protein] dehydratase / trans-2-decenoyl-[acyl-carrier protein] isomerase: M5M_08745; 3-hydroxyacyl-[acyl-carrier-protein] dehydratase: fabZ (M5M_05270).
4. But-2-enoyl-[acyl-carrier protein] <=> Butyryl-[acp]. Butyryl-[acp] + NAD+ <=> But-2-enoyl-[acyl-carrier protein] + NADH + H+ (R04429, EC 1.3.1.9). Catalysed by enoyl-[acyl-carrier protein] reductase / trans-2-enoyl-CoA reductase (NAD+): M5M_18710.
5. Butyryl-[acp] + Malonyl-[acyl-carrier protein] => 3-Oxohexanoyl-[acp]. Butyryl-[acp] + Malonyl-[acyl-carrier protein] <=> 3-Oxohexanoyl-[acp] + CO2 + Acyl-carrier protein (R04952, EC 2.3.1.179, 2.3.1.41). Catalysed by 3-oxoacyl-[acyl-carrier-protein] synthase I: M5M_06925, M5M_08750; 3-oxoacyl-[acyl-carrier-protein] synthase II: M5M_03645, M5M_06910.
6. 3-Oxohexanoyl-[acp] <=> (3R)-3-Hydroxyhexanoyl-[acyl-carrier protein]. (3R)-3-Hydroxyhexanoyl-[acyl-carrier protein] + NADP+ <=> 3-Oxohexanoyl-[acp] + NADPH + H+ (R04953, EC 1.1.1.100). Catalysed by 3-oxoacyl-[acyl-carrier protein] reductase: M5M_03655, M5M_06915, M5M_10435, M5M_16945.
7. (3R)-3-Hydroxyhexanoyl-[acyl-carrier protein] <=> trans-Hex-2-enoyl-[acp]. (3R)-3-Hydroxyhexanoyl-[acyl-carrier protein] <=> trans-Hex-2-enoyl-[acp] + H2O (R04954, EC 4.2.1.59). Catalysed by 3-hydroxyacyl-[acyl-carrier protein] dehydratase / trans-2-decenoyl-[acyl-carrier protein] isomerase: M5M_08745; 3-hydroxyacyl-[acyl-carrier-protein] dehydratase: fabZ.
8. trans-Hex-2-enoyl-[acp] <=> Hexanoyl-[acp]. Hexanoyl-[acp] + NAD+ <=> trans-Hex-2-enoyl-[acp] + NADH + H+ (R04955, EC 1.3.1.9). Catalysed by enoyl-[acyl-carrier protein] reductase / trans-2-enoyl-CoA reductase (NAD+): M5M_18710.
9. Hexanoyl-[acp] + Malonyl-[acyl-carrier protein] => 3-Oxooctanoyl-[acp]. Hexanoyl-[acp] + Malonyl-[acyl-carrier protein] <=> 3-Oxooctanoyl-[acp] + CO2 + Acyl-carrier protein (R04957, EC 2.3.1.179, 2.3.1.41). Catalysed by 3-oxoacyl-[acyl-carrier-protein] synthase I: M5M_06925, M5M_08750; 3-oxoacyl-[acyl-carrier-protein] synthase II: M5M_03645, M5M_06910.
10. 3-Oxooctanoyl-[acp] <=> (3R)-3-Hydroxyoctanoyl-[acyl-carrier protein]. (3R)-3-Hydroxyoctanoyl-[acyl-carrier protein] + NADP+ <=> 3-Oxooctanoyl-[acp] + NADPH + H+ (R04536, EC 1.1.1.100). Catalysed by 3-oxoacyl-[acyl-carrier protein] reductase: M5M_03655, M5M_06915, M5M_10435, M5M_16945.
11. (3R)-3-Hydroxyoctanoyl-[acyl-carrier protein] <=> trans-Oct-2-enoyl-[acp]. (3R)-3-Hydroxyoctanoyl-[acyl-carrier protein] <=> trans-Oct-2-enoyl-[acp] + H2O (R04537, EC 4.2.1.59). Catalysed by 3-hydroxyacyl-[acyl-carrier protein] dehydratase / trans-2-decenoyl-[acyl-carrier protein] isomerase: M5M_08745; 3-hydroxyacyl-[acyl-carrier-protein] dehydratase: fabZ.
12. trans-Oct-2-enoyl-[acp] <=> Octanoyl-[acp]. Octanoyl-[acp] + NAD+ <=> trans-Oct-2-enoyl-[acp] + NADH + H+ (R04958, EC 1.3.1.9). Catalysed by enoyl-[acyl-carrier protein] reductase / trans-2-enoyl-CoA reductase (NAD+): M5M_18710.
13. Octanoyl-[acp] + Malonyl-[acyl-carrier protein] => 3-Oxodecanoyl-[acp]. Octanoyl-[acp] + Malonyl-[acyl-carrier protein] <=> 3-Oxodecanoyl-[acp] + CO2 + Acyl-carrier protein (R04960, EC 2.3.1.179, 2.3.1.41). Catalysed by 3-oxoacyl-[acyl-carrier-protein] synthase I: M5M_06925, M5M_08750; 3-oxoacyl-[acyl-carrier-protein] synthase II: M5M_03645, M5M_06910.
14. 3-Oxodecanoyl-[acp] <=> (3R)-3-Hydroxydecanoyl-[acyl-carrier protein]. (3R)-3-Hydroxydecanoyl-[acyl-carrier protein] + NADP+ <=> 3-Oxodecanoyl-[acp] + NADPH (R04534, EC 1.1.1.100). Catalysed by 3-oxoacyl-[acyl-carrier protein] reductase: M5M_03655, M5M_06915, M5M_10435, M5M_16945.
15. (3R)-3-Hydroxydecanoyl-[acyl-carrier protein] <=> trans-Dec-2-enoyl-[acp]. (3R)-3-Hydroxydecanoyl-[acyl-carrier protein] <=> trans-Dec-2-enoyl-[acp] + H2O (R04535, EC 4.2.1.59). Catalysed by 3-hydroxyacyl-[acyl-carrier protein] dehydratase / trans-2-decenoyl-[acyl-carrier protein] isomerase: M5M_08745; 3-hydroxyacyl-[acyl-carrier-protein] dehydratase: fabZ.
16. trans-Dec-2-enoyl-[acp] <=> Decanoyl-[acp]. Decanoyl-[acp] + NAD+ <=> trans-Dec-2-enoyl-[acp] + NADH + H+ (R04961, EC 1.3.1.9). Catalysed by enoyl-[acyl-carrier protein] reductase / trans-2-enoyl-CoA reductase (NAD+): M5M_18710.
17. Decanoyl-[acp] + Malonyl-[acyl-carrier protein] => 3-Oxododecanoyl-[acp]. Decanoyl-[acp] + Malonyl-[acyl-carrier protein] <=> 3-Oxododecanoyl-[acp] + CO2 + Acyl-carrier protein (R04963, EC 2.3.1.179, 2.3.1.41). Catalysed by 3-oxoacyl-[acyl-carrier-protein] synthase I: M5M_06925, M5M_08750; 3-oxoacyl-[acyl-carrier-protein] synthase II: M5M_03645, M5M_06910.
18. 3-Oxododecanoyl-[acp] <=> (3R)-3-Hydroxydodecanoyl-[acyl-carrier protein]. (3R)-3-Hydroxydodecanoyl-[acyl-carrier protein] + NADP+ <=> 3-Oxododecanoyl-[acp] + NADPH + H+ (R04964, EC 1.1.1.100). Catalysed by 3-oxoacyl-[acyl-carrier protein] reductase: M5M_03655, M5M_06915, M5M_10435, M5M_16945.
19. (3R)-3-Hydroxydodecanoyl-[acyl-carrier protein] <=> trans-Dodec-2-enoyl-[acp]. (3R)-3-Hydroxydodecanoyl-[acyl-carrier protein] <=> trans-Dodec-2-enoyl-[acp] + H2O (R04965, EC 4.2.1.59). Catalysed by 3-hydroxyacyl-[acyl-carrier protein] dehydratase / trans-2-decenoyl-[acyl-carrier protein] isomerase: M5M_08745; 3-hydroxyacyl-[acyl-carrier-protein] dehydratase: fabZ.
20. trans-Dodec-2-enoyl-[acp] <=> Dodecanoyl-[acyl-carrier protein]. Dodecanoyl-[acyl-carrier protein] + NAD+ <=> trans-Dodec-2-enoyl-[acp] + NADH + H+ (R04724, EC 1.3.1.9). Catalysed by enoyl-[acyl-carrier protein] reductase / trans-2-enoyl-CoA reductase (NAD+): M5M_18710.
21. Dodecanoyl-[acyl-carrier protein] + Malonyl-[acyl-carrier protein] => 3-Oxotetradecanoyl-[acp]. Dodecanoyl-[acyl-carrier protein] + Malonyl-[acyl-carrier protein] <=> 3-Oxotetradecanoyl-[acp] + CO2 + Acyl-carrier protein (R04726, EC 2.3.1.179, 2.3.1.41). Catalysed by 3-oxoacyl-[acyl-carrier-protein] synthase I: M5M_06925, M5M_08750; 3-oxoacyl-[acyl-carrier-protein] synthase II: M5M_03645, M5M_06910.
22. 3-Oxotetradecanoyl-[acp] <=> (3R)-3-Hydroxytetradecanoyl-[acyl-carrier protein]. (3R)-3-Hydroxytetradecanoyl-[acyl-carrier protein] + NADP+ <=> 3-Oxotetradecanoyl-[acp] + NADPH + H+ (R04566, EC 1.1.1.100). Catalysed by 3-oxoacyl-[acyl-carrier protein] reductase: M5M_03655, M5M_06915, M5M_10435, M5M_16945.
23. (3R)-3-Hydroxytetradecanoyl-[acyl-carrier protein] <=> trans-Tetradec-2-enoyl-[acp]. (3R)-3-Hydroxytetradecanoyl-[acyl-carrier protein] <=> trans-Tetradec-2-enoyl-[acp] + H2O (R04568, EC 4.2.1.59). Catalysed by 3-hydroxyacyl-[acyl-carrier protein] dehydratase / trans-2-decenoyl-[acyl-carrier protein] isomerase: M5M_08745; 3-hydroxyacyl-[acyl-carrier-protein] dehydratase: fabZ.
24. trans-Tetradec-2-enoyl-[acp] <=> Tetradecanoyl-[acp]. Tetradecanoyl-[acp] + NAD+ <=> trans-Tetradec-2-enoyl-[acp] + NADH + H+ (R04966, EC 1.3.1.9). Catalysed by enoyl-[acyl-carrier protein] reductase / trans-2-enoyl-CoA reductase (NAD+): M5M_18710.
25. Tetradecanoyl-[acp] + Malonyl-[acyl-carrier protein] => 3-Oxohexadecanoyl-[acp]. Tetradecanoyl-[acp] + Malonyl-[acyl-carrier protein] <=> 3-Oxohexadecanoyl-[acp] + CO2 + Acyl-carrier protein (R04968, EC 2.3.1.179, 2.3.1.41). Catalysed by 3-oxoacyl-[acyl-carrier-protein] synthase I: M5M_06925, M5M_08750; 3-oxoacyl-[acyl-carrier-protein] synthase II: M5M_03645, M5M_06910.
26. 3-Oxohexadecanoyl-[acp] <=> (3R)-3-Hydroxypalmitoyl-[acyl-carrier protein]. (3R)-3-Hydroxypalmitoyl-[acyl-carrier protein] + NADP+ <=> 3-Oxohexadecanoyl-[acp] + NADPH + H+ (R04543, EC 1.1.1.100). Catalysed by 3-oxoacyl-[acyl-carrier protein] reductase: M5M_03655, M5M_06915, M5M_10435, M5M_16945.
27. (3R)-3-Hydroxypalmitoyl-[acyl-carrier protein] <=> trans-Hexadec-2-enoyl-[acp]. (3R)-3-Hydroxypalmitoyl-[acyl-carrier protein] <=> trans-Hexadec-2-enoyl-[acp] + H2O (R04544, EC 4.2.1.59). Catalysed by 3-hydroxyacyl-[acyl-carrier protein] dehydratase / trans-2-decenoyl-[acyl-carrier protein] isomerase: M5M_08745; 3-hydroxyacyl-[acyl-carrier-protein] dehydratase: fabZ.
28. trans-Hexadec-2-enoyl-[acp] <=> Hexadecanoyl-[acp]. Hexadecanoyl-[acp] + NAD+ <=> trans-Hexadec-2-enoyl-[acp] + NADH + H+ (R04969, EC 1.3.1.9). Catalysed by enoyl-[acyl-carrier protein] reductase / trans-2-enoyl-CoA reductase (NAD+): M5M_18710.

Fatty acid biosynthesis, initiation (module M00082, complete in this genome)
1. Acetyl-CoA <=> Malonyl-CoA. ATP + Acetyl-CoA + HCO3- <=> ADP + Orthophosphate + Malonyl-CoA (R00742, EC 6.4.1.2). Catalysed by acetyl-CoA carboxylase, biotin carboxylase subunit: M5M_09540; acetyl-CoA carboxylase carboxyl transferase subunit alpha: M5M_05180; acetyl-CoA carboxylase carboxyl transferase subunit beta: M5M_00610; acetyl-CoA carboxylase biotin carboxyl carrier protein: M5M_09535.
2. Malonyl-CoA => Malonyl-[acyl-carrier protein]. Malonyl-CoA + Acyl-carrier protein <=> CoA + Malonyl-[acyl-carrier protein] (R01626, EC 2.3.1.39). Catalysed by [acyl-carrier-protein] S-malonyltransferase: M5M_03660.
3. From the substrate of step 1: Acetyl-CoA => Acetyl-[acyl-carrier protein]. Reaction R01624. No gene is listed for this step.
4. Acetyl-[acyl-carrier protein] + Malonyl-[acyl-carrier protein] => Acetoacetyl-[acp]. Reaction R04355 (M5M_06925, M5M_08750, M5M_03645, M5M_06910), as in step 1 of module M00083.
Alternative to steps 3-4: Acetyl-CoA + Malonyl-[acyl-carrier protein] => Acetoacetyl-[acp]. Acetyl-CoA + Malonyl-[acyl-carrier protein] <=> Acetoacetyl-[acp] + CoA + CO2 (R10707, EC 2.3.1.180). Catalysed by 3-oxoacyl-[acyl-carrier-protein] synthase III: M5M_16435; acetoacetyl-[acyl-carrier protein] synthase: M5M_00550.

Further reactions
Hexadecanoic acid => Palmitoyl-CoA. ATP + Hexadecanoic acid + CoA <=> AMP + Palmitoyl-CoA + Diphosphate (R01280, EC 6.2.1.3). Catalysed by long-chain-fatty-acid---CoA ligase: M5M_00370, M5M_09885, M5M_16250.
Acyl-[acyl-carrier protein] + Malonyl-[acyl-carrier protein] => 3-Oxoacyl-[acyl-carrier protein]. Acyl-[acyl-carrier protein] + Malonyl-[acyl-carrier protein] <=> 3-Oxoacyl-[acyl-carrier protein] + CO2 + Acyl-carrier protein (R02768, EC 2.3.1.179, 2.3.1.41). Catalysed by 3-oxoacyl-[acyl-carrier-protein] synthase I: M5M_06925, M5M_08750; 3-oxoacyl-[acyl-carrier-protein] synthase II: M5M_03645, M5M_06910.
3-Oxoacyl-[acyl-carrier protein] <=> (3R)-3-Hydroxyacyl-[acyl-carrier protein]. (3R)-3-Hydroxyacyl-[acyl-carrier protein] + NADP+ <=> 3-Oxoacyl-[acyl-carrier protein] + NADPH + H+ (R02767, EC 1.1.1.100). Catalysed by 3-oxoacyl-[acyl-carrier protein] reductase: M5M_03655, M5M_06915, M5M_10435, M5M_16945.
(3R)-3-Hydroxyacyl-[acyl-carrier protein] <=> trans-2,3-Dehydroacyl-[acyl-carrier protein]. (3R)-3-Hydroxyacyl-[acyl-carrier protein] <=> trans-2,3-Dehydroacyl-[acyl-carrier protein] + H2O (R10208, EC 4.2.1.59). Catalysed by 3-hydroxyacyl-[acyl-carrier protein] dehydratase / trans-2-decenoyl-[acyl-carrier protein] isomerase: M5M_08745; 3-hydroxyacyl-[acyl-carrier-protein] dehydratase: fabZ.
trans-2,3-Dehydroacyl-[acyl-carrier protein] <=> Acyl-[acyl-carrier protein]. Acyl-[acyl-carrier protein] + NAD+ <=> trans-2,3-Dehydroacyl-[acyl-carrier protein] + NADH + H+ (R01403, EC 1.3.1.9). Catalysed by enoyl-[acyl-carrier protein] reductase / trans-2-enoyl-CoA reductase (NAD+): M5M_18710.
Hexadecanoyl-[acp] + Malonyl-[acyl-carrier protein] => 3-Oxostearoyl-[acp]. Hexadecanoyl-[acp] + Malonyl-[acyl-carrier protein] <=> 3-Oxostearoyl-[acp] + Acyl-carrier protein + CO2 (R07762, EC 2.3.1.179, 2.3.1.41). Catalysed by 3-oxoacyl-[acyl-carrier-protein] synthase I: M5M_06925, M5M_08750; 3-oxoacyl-[acyl-carrier-protein] synthase II: M5M_03645, M5M_06910.
3-Oxostearoyl-[acp] <=> (3R)-3-Hydroxyoctadecanoyl-[acyl-carrier protein]. 3-Oxostearoyl-[acp] + NADPH + H+ <=> (3R)-3-Hydroxyoctadecanoyl-[acyl-carrier protein] + NADP+ (R07763, EC 1.1.1.100). Catalysed by 3-oxoacyl-[acyl-carrier protein] reductase: M5M_03655, M5M_06915, M5M_10435, M5M_16945.
(3R)-3-Hydroxyoctadecanoyl-[acyl-carrier protein] <=> (2E)-Octadecenoyl-[acp]. (3R)-3-Hydroxyoctadecanoyl-[acyl-carrier protein] <=> (2E)-Octadecenoyl-[acp] + H2O (R07764, EC 2.3.1.-, 4.2.1.-). Catalysed by 3-hydroxyacyl-[acyl-carrier-protein] dehydratase: fabZ.
trans-Dec-2-enoyl-[acp] <=> cis-Dec-3-enoyl-[acp] (R07639, EC 5.3.3.14). Catalysed by 3-hydroxyacyl-[acyl-carrier protein] dehydratase / trans-2-decenoyl-[acyl-carrier protein] isomerase: M5M_08745.
Long-chain fatty acid => Long-chain acyl-CoA. ATP + Long-chain fatty acid + CoA <=> AMP + Diphosphate + Long-chain acyl-CoA (R00390, EC 6.2.1.3). Catalysed by long-chain-fatty-acid---CoA ligase: M5M_00370, M5M_09885, M5M_16250.

Other genes on the map
acpP (M5M_03650): acyl carrier protein [K02078]
M5M_06995: acyl carrier protein [K02078]
M5M_07000: acyl carrier protein [K02078]

Modules complete in this genome
beta-Oxidation, acyl-CoA synthesis (M00086)
Fatty acid biosynthesis, initiation (M00082)
Fatty acid biosynthesis, elongation (M00083)
